One subsystem of EMBL GEMs Bacillus beveridgei MLTeJB, a genome-scale metabolic model of Bacillus beveridgei MLTeJB: 9 reactions and 6 genes.
The model file names no subsystems; reactions are grouped by the subsystem or pathway that their identifiers have in BiGG, VMH, KEGG or MetaCyc, so a group may be only a fragment of its pathway.

- 7,8-Dihydrofolate + Nicotinamide adenine dinucleotide phosphate ⇌ Nicotinamide adenine dinucleotide phosphate - reduced + Folate in the cytosol. Dihydrofolate reductase, encoded by WP_069364145.1.
- Glycolaldehyde + H2O + Nicotinamide adenine dinucleotide → Glycolate + 2 H+ + Nicotinamide adenine dinucleotide - reduced in the cytosol. Glycolaldehyde dehydrogenase (EC 1.2.1.21), encoded by WP_069366387.1.
- ATP + 2 Amino 4 hydroxy 6 hydroxymethyl 7 8 dihydropteridine → AMP + H+ + 2 Amino 4 hydroxy 6 hydroxymethyl 7 8 dihydropteridine diphosphate in the cytosol. 2-amino-4-hydroxy-6-hydroxymethyldihydropteridine diphosphokinase, encoded by WP_069366465.1.
- 4-Aminobenzoate + 2 Amino 4 hydroxy 6 hydroxymethyl 7 8 dihydropteridine diphosphate → Dihydropteroate + Diphosphate in the cytosol. Dihydropteroate synthase (EC 2.5.1.15), encoded by WP_069366806.1.
- 5,10-Methylenetetrahydrofolate + Nicotinamide adenine dinucleotide phosphate ⇌ 5,10-Methenyltetrahydrofolate + Nicotinamide adenine dinucleotide phosphate - reduced in the cytosol. Methylenetetrahydrofolate dehydrogenase (NADP) (EC 1.5.1.5), encoded by WP_069364733.1.
- H2O + 5,10-Methenyltetrahydrofolate ⇌ 10-Formyltetrahydrofolate + H+ in the cytosol. Methenyltetrahydrofolate cyclohydrolase (EC 3.5.4.9), encoded by WP_069364733.1 or WP_069364829.1.
- H2O + 5,10-Methenyltetrahydrofolate → 5-Formyltetrahydrofolate + H+ in the cytosol. Tetrahydrofolate aminomethyltransferase (EC 2.1.2.10), no gene assigned.
- 5-Formyltetrahydrofolate + L-Glutamate + H+ → 5,6,7,8-Tetrahydrofolate + N-Formyl-L-glutamate in the cytosol. 5-Formyltetrahydrofolate (EC 2.1.2.5), no gene assigned.
- ATP + Formate + 5,6,7,8-Tetrahydrofolate → 10-Formyltetrahydrofolate + ADP + Phosphate in the cytosol. Formate-tetrahydrofolate ligase (EC 6.3.4.3), encoded by WP_069364829.1.

Subsystem: Folate Metabolism